Polypeptide chain elongation in Streptomyces tubercidicus

Class: Protein biosynthesis. Proteins placed by automatic annotation (unreviewed entries).

Other members. Genes: efp (Stube_57570, A0A640V0I4)
